Organism: Cynara cardunculus var. scolymus

Inferred computationally, by protein orthology, from the curated rice pathway; names of forms and residue numbers follow that pathway's proteins.

Steps:

Step 1: GDP-mannose 4,6-dehydratase
Equation: GDP-Man [cytosol] => H2O [cytosol] + GDP-4-dehydro-6-deoxy-D-mannose [cytoplasm]
Catalyst: GDP-mannose 4,6-dehydratase [Golgi membrane], GDP-mannose 4,6-dehydratase activity (EC 4.2.1.47)
Where:
  GDP-Man = GDP-alpha-D-mannose(2-)
  GDP-4-dehydro-6-deoxy-D-mannose = GDP-4-dehydro-6-deoxy-alpha-D-mannose
  GDP-mannose 4,6-dehydratase = any of Homologues of GDP-mannose 4,6 dehydratase 2 (LOC_OS06G04620.1), Homologues of UDP-glucuronate 4-epimerase (LOC_OS02G54890.1), Homologues of NAD dependent epimerase/dehydratase family protein (LOC_OS08G03570.1), Homologues of NAD dependent epimerase/dehydratase family domain containing protein (LOC_OS03G16980.1), Homologues of UDP-glucuronate 4-epimerase (LOC_OS03G14540.1), Homologues of UEL-1, Ccrd_023438
  Homologues of GDP-mannose 4,6 dehydratase 2 (LOC_OS06G04620.1) = any of Ccrd_018763, Ccrd_005653
  Homologues of UDP-glucuronate 4-epimerase (LOC_OS02G54890.1) = any of Ccrd_009835, Ccrd_020365, Ccrd_004221
  Homologues of NAD dependent epimerase/dehydratase family protein (LOC_OS08G03570.1) = any of Ccrd_000478, Ccrd_024400, Ccrd_020916
  Homologues of NAD dependent epimerase/dehydratase family domain containing protein (LOC_OS03G16980.1) = any of Ccrd_016750, Ccrd_011804, Ccrd_009608
  Homologues of UDP-glucuronate 4-epimerase (LOC_OS03G14540.1) = any of Ccrd_000786, Ccrd_006782, Ccrd_008823
  Homologues of UEL-1 = any of Ccrd_000478, Ccrd_024400, Ccrd_020916
Leads on, in another pathway, to: GDP-L-fucose synthase

Genes (15): Ccrd_000478, Ccrd_000786, Ccrd_004221, Ccrd_005653, Ccrd_006782, Ccrd_008823, Ccrd_009608, Ccrd_009835, Ccrd_011804, Ccrd_016750, Ccrd_018763, Ccrd_020365, Ccrd_020916, Ccrd_023438, Ccrd_024400

Pathway: GDP-D-rhamnose biosynthesis
Plant Reactome R-CCD-1119428

Parent pathway: Carbohydrate metabolism